Fatty acid beta-oxidation in Lysobacter capsici AZ78

Class: Lipid metabolism. Proteins placed by automatic annotation (unreviewed entries).

Member: long-chain-acyl-CoA dehydrogenase (EC 1.3.8.8); medium-chain acyl-CoA dehydrogenase (EC 1.3.8.7). Genes: AZ78_1856 (A0A108U857)
  a long-chain 2,3-saturated fatty acyl-CoA + oxidized [electron-transfer flavoprotein] + H(+) = a long-chain (2E)-enoyl-CoA + reduced [electron-transfer flavoprotein] [RHEA:17721]
  a medium-chain 2,3-saturated fatty acyl-CoA + oxidized [electron-transfer flavoprotein] + H(+) = a medium-chain (2E)-enoyl-CoA + reduced [electron-transfer flavoprotein] [RHEA:14477]
Member: 3-hydroxyacyl-CoA dehydrogenase (EC 1.1.1.35). Genes: AZ78_0795 (A0A108U640), AZ78_5340 (A0A125TZX3)
  a (3S)-3-hydroxyacyl-CoA + NAD(+) = a 3-oxoacyl-CoA + NADH + H(+) [RHEA:22432]
